AGORA2 Eisenbergiella tayi ERR1022439: Alanine and aspartate metabolism
Organism: Eisenbergiella tayi ERR1022439
7 reactions and 11 genes.

- L-alanine ⇌ D-alanine in the cytosol. Alanine Racemase (EC 5.1.1.1), encoded by ERR1022439.contigs.RAST.CDS.3289. Rhea 20252; KEGG R00401; MetaNetX MNXR95693.
- 2 D-alanine + ATP → ADP + D-Alanyl-D-alanine + H+ + phosphate in the cytosol. D-alanine--D-alanine ligase (EC 6.3.2.4), no gene assigned. MetaNetX MNXR614.
- L-aspartate + ATP + L-citrulline → AMP + N(omega)-(L-Arginino)succinate + H+ + Diphosphate in the cytosol. Argininosuccinate Synthase (EC 6.3.4.5), encoded by ERR1022439.contigs.RAST.CDS.2218. Rhea 10935; KEGG R01954; MetaNetX MNXR95949.
- N(omega)-(L-Arginino)succinate ⇌ L-arginine + Fumarate in the cytosol. Argininosuccinate Lyase (EC 4.3.2.1), encoded by ERR1022439.contigs.RAST.CDS.3961. Rhea 24023; KEGG R01086; MetaNetX MNXR95948.
- L-aspartate + ATP + L-glutamine + H2O → AMP + L-asparagine + L-glutamate + H+ + Diphosphate in the cytosol. Asparagine Synthase (Glutamine-Hydrolysing) (EC 6.3.5.4), encoded by ERR1022439.contigs.RAST.CDS.2680 or ERR1022439.contigs.RAST.CDS.2684. Rhea 12231; KEGG R00578; MetaNetX MNXR96059.
- 2-Oxoglutarate + L-aspartate ⇌ L-glutamate + Oxaloacetate in the cytosol. Aspartate Transaminase (EC 2.6.1.1), encoded by ERR1022439.contigs.RAST.CDS.4148 or ERR1022439.contigs.RAST.CDS.7299 or ERR1022439.contigs.RAST.CDS.7209 or ERR1022439.contigs.RAST.CDS.530 or ERR1022439.contigs.RAST.CDS.4640. Rhea 21827; KEGG R00355; MetaNetX MNXR96079.
- L-aspartate + ATP + Ammonium → AMP + L-asparagine + H+ + Diphosphate in the cytosol. asparagine synthetase (EC 6.3.1.1), encoded by ERR1022439.contigs.RAST.CDS.3836. MetaNetX MNXR81756.

Genes: ERR1022439.contigs.RAST.CDS.3289, ERR1022439.contigs.RAST.CDS.3961, ERR1022439.contigs.RAST.CDS.2218, ERR1022439.contigs.RAST.CDS.2680, ERR1022439.contigs.RAST.CDS.2684, ERR1022439.contigs.RAST.CDS.3836, ERR1022439.contigs.RAST.CDS.4148, ERR1022439.contigs.RAST.CDS.7299, ERR1022439.contigs.RAST.CDS.7209, ERR1022439.contigs.RAST.CDS.530, ERR1022439.contigs.RAST.CDS.4640